KDO(2)-lipid A biosynthesis in Paraburkholderia acidiphila

Class: Glycolipid biosynthesis. Proteins placed by automatic annotation (unreviewed entries).

Other members. Genes: acpP (FAZ97_09775, A0A7Z2J8F6)
